Organism: Lactobacillus amylolyticus DSM 11664. Proteins placed by automatic annotation (unreviewed entries).

Sub-pathway: IMP from hypoxanthine
Step 1 of 1: hypoxanthine phosphoribosyltransferase (EC 2.4.2.8). Genes: hpt (HMPREF0493_1542, D4YVI1)
  IMP + diphosphate = hypoxanthine + 5-phospho-alpha-D-ribose 1-diphosphate [RHEA:17973]
  GMP + diphosphate = guanine + 5-phospho-alpha-D-ribose 1-diphosphate [RHEA:25424]
Step 1 of 1: hypoxanthine phosphoribosyltransferase (EC 2.4.2.8). Genes: hpt (HMPREF0493_1578, D4YVL7)
  GMP + diphosphate = guanine + 5-phospho-alpha-D-ribose 1-diphosphate [RHEA:25424]
  IMP + diphosphate = hypoxanthine + 5-phospho-alpha-D-ribose 1-diphosphate [RHEA:17973]

Pathway: IMP biosynthesis via salvage pathway (purine metabolism) in Lactobacillus amylolyticus DSM 11664.
